Target: Wdr17
Organism: Mus musculus (translated from human by orthology)
Evidence: text mining, prediction, high-throughput screens or automatic expansion of pathway diagrams; not curated as such by hand
Identifier: E9Q271

Text-mined or predicted regulation:
Transcription factors without a cited paper, each regulates transcription of Wdr17: Ctcf, Stat1 [JASPAR, PAZAR, DoRothEA confidence C]; E2f4, Tfap2c [PAZAR, DoRothEA confidence D]; Usf1 [ENCODE-proximal]